Phytohormone action > ethylene > perception and signal transduction > EIN3 transcription factor activity
Oryza sativa Japonica Group, MapMan bin assignment (MapMan store resource 541)

Identifier: 11.5.2.8
Parent bin: Phytohormone action > ethylene > perception and signal transduction
Child terms with annotated genes: Phytohormone action > ethylene > perception and signal transduction > EIN3 transcription factor activity > transcription factor (EIN3/EIL) (3); Phytohormone action > ethylene > perception and signal transduction > EIN3 transcription factor activity > substrate(EIN3) adaptor of regulatory SCF ubiquitin ligase (EBF) (2)

Phytohormone action > ethylene > perception and signal transduction > EIN3 transcription factor activity > transcription factor (EIN3/EIL) (3):
LOC4344331, LOC107276358, LOC4332697

Phytohormone action > ethylene > perception and signal transduction > EIN3 transcription factor activity > substrate(EIN3) adaptor of regulatory SCF ubiquitin ligase (EBF) (2):
LOC4328647 LOC4341476
